2740517.4 (emmamglass/ProbioticsAndWomensHealth): Pantothenate and CoA biosynthesis
Organism: Pseudomonas urethralis
16 reactions and 20 genes.
The model file names no subsystems; reactions are grouped by the subsystem or pathway that their identifiers have in BiGG, VMH, KEGG or MetaCyc, so a group may be only a fragment of its pathway.
Gene identifiers with a prefix, such as psv:PVLB_13440, appear to be sequence matches in KEGG and can belong to other species.

1. (R)-Pantoate:NADP+ 2-oxidoreductase, EC 1.1.1.169
   Pantoate + NADP ⇌ 2-Dehydropantoate + NADPH + H+  (cytosol)
   Genes: psv:PVLB_13440 or ppw:PputW619_1766 or ppw:PputW619_0958

2. 3-CH3-2-OXOBUTANOATE-OH-CH3-XFER-RXN, EC 2.1.2.11
   H2O + 3-Methyl-2-oxobutanoate + 5-10-Methylenetetrahydrofolate ⇌ Tetrahydrofolate + 2-Dehydropantoate  (cytosol)
   Genes: ppw:PputW619_0734

3. Acetolactate Synthase, EC 2.2.1.6
   2 Pyruvate + H+ → ALCTT + CO2  (cytosol)
   Genes: ppg:PputGB1_4678 or ppu:PP_4679 or rub:GBA63_11955 or psv:PVLB_05770 or ppw:PputW619_1035

4. 2,3-Dihydroxy-3-Methylbutanoate:Nadp+ Oxidoreductase (Isomerizing), EC 1.1.1.86
   NADPH + H+ + ALCTT ⇌ 2,3-Dihydroxy-isovalerate + NADP  (cytosol)
   Genes: ppt:PPS_4521

5. 2,3-Dihydroxy-3-methylbutanoate hydro-lyase, EC 4.2.1.9
   2,3-Dihydroxy-isovalerate → H2O + 3-Methyl-2-oxobutanoate  (cytosol)
   Genes: ppu:PP_5128

6. ATP:pantothenate 4'-phosphotransferase, EC 2.7.1.33, 2.7.1.34
   Pantetheine + ATP ⇌ Phosphopantetheine + ADP + H+  (cytosol)
   Genes: ppt:PPS_0434

7. Dephospho-CoA nucleotidohydrolase, EC 3.6.1.9
   H2O + Dephospho-CoA ⇌ AMP + 2 H+ + Phosphopantetheine  (cytosol)
   Genes: pput:L483_05855

8. Pantetheine-Phosphate Adenylyltransferase, EC 2.7.7.3
   ATP + Phosphopantetheine → PPi + Dephospho-CoA  (cytosol)
   Genes: ppx:T1E_4684

9. Dephospho-Coa Kinase, EC 2.7.1.24
   ATP + Dephospho-CoA → ADP + CoA + H+  (cytosol)
   Genes: pmon:X969_01595 or ntt:TAO_1727

10. [Acyl-carrier-protein] 4'-pantetheine-phosphohydrolase, EC 3.1.4.14
   H2O + ACP ⇌ apo-ACP + 2 H+ + Phosphopantetheine  (cytosol)
   Genes: pmon:X969_21205

11. CoA:apo-[acyl-carrier-protein] pantetheinephosphotransferase, EC 2.7.8.-, 2.7.8.7
   apo-ACP + CoA ⇌ Adenosine 3-5-bisphosphate + ACP  (cytosol)
   Genes: nci:NCTC10296_00707 or acti:UA75_21480

12. ATP:pantothenate 4'-phosphotransferase, EC 2.7.1.33
   N-Pantothenoylcysteine + ATP ⇌ ADP + H+ + (R)-4'-Phosphopantothenoyl-L-cysteine  (cytosol)
   Genes: ppt:PPS_0434

13. N-[(R)-4'-Phosphopantothenoyl]-L-cysteine carboxy-lyase, EC 4.1.1.36
   (R)-4'-Phosphopantothenoyl-L-cysteine + H+ → Phosphopantetheine + CO2  (cytosol)
   Genes: pmos:O165_022585

14. ATP:pantothenate 4-phosphotransferase
   PAN [extracellular] + H2O [cytosol] + ATP [cytosol] → ADP [cytosol] + Phosphate [cytosol] + H+ [cytosol] + PAN [cytosol]

15. ATP:pantothenate 4'-phosphotransferase, EC 2.7.1.33
   PAN + ATP ⇌ ADP + H+ + 4-phosphopantothenate  (cytosol)
   Genes: ppt:PPS_0434

16. (R)-4'-Phosphopantothenate:L-Cysteine Ligase, EC 6.3.2.5
   4-phosphopantothenate + CTP + L-Cysteine → PPi + CMP + 2 H+ + (R)-4'-Phosphopantothenoyl-L-cysteine  (cytosol)
   Genes: pmos:O165_022585